UMP biosynthesis via de novo pathway in Zasmidium cellare ATCC 36951

Class: Pyrimidine metabolism. Proteins placed by automatic annotation (unreviewed entries).

Sub-pathway: (S)-dihydroorotate from bicarbonate
Step 2 of 3: aspartate carbamoyltransferase (EC 2.1.3.2); carbamoyl-phosphate synthase (glutamine-hydrolyzing) (EC 6.3.5.5); carbamoyl-phosphate synthase (ammonia) (EC 6.3.4.16); glutaminase (EC 3.5.1.2). Genes: M409DRAFT_66897 (A0A6A6CKN0)
  carbamoyl phosphate + L-aspartate = N-carbamoyl-L-aspartate + phosphate + H(+) [RHEA:20013]
  hydrogencarbonate + L-glutamine + 2 ATP + H2O = carbamoyl phosphate + L-glutamate + 2 ADP + phosphate + 2 H(+) [RHEA:18633]
  hydrogencarbonate + NH4(+) + 2 ATP = carbamoyl phosphate + 2 ADP + phosphate + 2 H(+) [RHEA:18029]
  L-glutamine + H2O = L-glutamate + NH4(+) [RHEA:15889]

Sub-pathway: orotate from (S)-dihydroorotate (quinone route)
Step 1 of 1: dihydroorotate dehydrogenase (quinone) (EC 1.3.5.2). Genes: M409DRAFT_17918 (A0A6A6CX35)
  (S)-dihydroorotate + a quinone = orotate + a quinol [RHEA:30187]

Sub-pathway: UMP from orotate
Step 1 of 2: orotate phosphoribosyltransferase (EC 2.4.2.10). Genes: M409DRAFT_17878 (A0A6A6CWZ9)
  orotidine 5'-phosphate + diphosphate = orotate + 5-phospho-alpha-D-ribose 1-diphosphate [RHEA:10380]
Step 2 of 2: orotidine-5'-phosphate decarboxylase (EC 4.1.1.23). Genes: M409DRAFT_67462 (A0A6A6CDQ5)
  orotidine 5'-phosphate + H(+) = UMP + CO2 [RHEA:11596]

Not placed at a step:
Member: dihydroorotate oxidase (fumarate) (EC 1.3.98.1). Genes: M409DRAFT_63034 (A0A6A6D1J0)
  (S)-dihydroorotate + fumarate = orotate + succinate [RHEA:30059]
Other members. Genes: M409DRAFT_51946 (A0A6A6CVH6)
